# Photosynthesis > photorespiration > aminotransferase activities > glutamate-glyoxylate transaminase

Organism: Phyllostachys edulis
Source: MapMan bin assignment (PLAZA 5.0)

Genes assigned to this bin (2):
- PH02Gene45921
- PH02Gene46818

Identifier: 1.3.3.1
Parent bin: Photosynthesis > photorespiration > aminotransferase activities
